MapMan bin: Lipid metabolism > lipid degradation > sphingolipid degradation > sphingosine-1-phosphate lyase
Species: Selaginella moellendorffii
Database: MapMan bin assignment (PLAZA 5.0)
Identifier: 5.7.5.4
Parent bin: Lipid metabolism > lipid degradation > sphingolipid degradation

Genes assigned to this bin (1):
- SMO117G0322
